Alpha-ribazole biosynthesis in Vibrio mytili

Class: Nucleoside biosynthesis. Proteins placed by automatic annotation (unreviewed entries).

Sub-pathway: alpha-ribazole from 5,6-dimethylbenzimidazole
Step 1 of 2: nicotinate-nucleotide--dimethylbenzimidazole phosphoribosyltransferase (EC 2.4.2.21). Genes: cobT (SU60_20035, A0A0C3HMH0)
  5,6-dimethylbenzimidazole + nicotinate beta-D-ribonucleotide = alpha-ribazole 5'-phosphate + nicotinate + H(+) [RHEA:11196]
